1,2-propanediol degradation in Paenibacillus dendrobii

Class: Polyol metabolism. Proteins placed by automatic annotation (unreviewed entries).

Member: phosphate propanoyltransferase (EC 2.3.1.222). Genes: pduL (GRF59_07445, A0A7X3IGL7)
  propanoyl-CoA + phosphate = propanoyl phosphate + CoA [RHEA:28046]
